Organism: Gossypium hirsutum
Source: MapMan bin assignment (PLAZA 5.0)

Genes assigned to this bin (4):
Gohir.A05G058900, Gohir.A07G031900, Gohir.D05G060932, Gohir.D07G035600

MapMan bin: RNA biosynthesis > RNA polymerase II-dependent transcription > transcription co-activation > TAF module shared with SAGA/TFIId complexes > component TAF5
Identifier: 15.3.4.1.1
Parent bin: RNA biosynthesis > RNA polymerase II-dependent transcription > transcription co-activation > TAF module shared with SAGA/TFIId complexes
